Transport, Inner Membrane in Lactobacillus mixtipabuli IWT30
Subsystem of EMBL GEMs Lactobacillus mixtipabuli IWT30, a genome-scale metabolic model of Lactobacillus mixtipabuli IWT30. It holds 88 reactions and 34 genes.
The model file names no subsystems; reactions are grouped by the subsystem or pathway that their identifiers have in BiGG, VMH, KEGG or MetaCyc, so a group may be only a fragment of its pathway.

reaction | equation | compartment | EC | gene rule | PMID
1,2 diacylglycerol transport via flipping (periplasm to cytoplasm, n-C14:0) | 1,2-Diacyl-sn-glycerol (ditetradecanoyl, n-C14:0) [periplasm] => 1,2-Diacyl-sn-glycerol (ditetradecanoyl, n-C14:0) [cytosol] | several | - | - | -
1,2 diacylglycerol transport via flipping (periplasm to cytoplasm, n-C14:1) | 1,2-Diacyl-sn-glycerol (ditetradec-7-enoyl, n-C14:1) [periplasm] => 1,2-Diacyl-sn-glycerol (ditetradec-7-enoyl, n-C14:1) [cytosol] | several | - | - | -
1,2 diacylglycerol transport via flipping (periplasm to cytoplasm, n-C16:0) | 1,2-Diacyl-sn-glycerol (dihexadecanoyl, n-C16:0) [periplasm] => 1,2-Diacyl-sn-glycerol (dihexadecanoyl, n-C16:0) [cytosol] | several | - | - | -
1,2 diacylglycerol transport via flipping (periplasm to cytoplasm, n-C16:1) | 1,2-Diacyl-sn-glycerol (dihexadec-9-enoyl, n-C16:1) [periplasm] => 1,2-Diacyl-sn-glycerol (dihexadec-9-enoyl, n-C16:1) [cytosol] | several | - | - | -
1,2 diacylglycerol transport via flipping (periplasm to cytoplasm, n-C18:0) | 1,2-Diacyl-sn-glycerol (dioctadecanoyl, n-C18:0) [periplasm] => 1,2-Diacyl-sn-glycerol (dioctadecanoyl, n-C18:0) [cytosol] | several | - | - | -
1,2 diacylglycerol transport via flipping (periplasm to cytoplasm, n-C18:1) | 1,2-Diacyl-sn-glycerol (dioctadec-11-enoyl, n-C18:1) [periplasm] => 1,2-Diacyl-sn-glycerol (dioctadec-11-enoyl, n-C18:1) [cytosol] | several | - | - | -
(R)-Propane-1,2-diol facilitated transport (periplasm) | (R)-Propane-1,2-diol [periplasm] <=> (R)-Propane-1,2-diol [cytosol] | several | - | - | -
2-Acyl-sn-glycero-3-phosphatidate (n-C16:1) transporter via facilitated diffusion (periplasm) | 2-hexadec-9-enoyl-sn-glycerol 3-phosphate [periplasm] => 2-hexadec-9-enoyl-sn-glycerol 3-phosphate [cytosol] | several | - | - | -
2-Acyl-sn-glycero-3-phosphatidate (n-C18:1) transporter via facilitated diffusion (periplasm) | 2-octadec-11-enoyl-sn-glycerol 3-phosphate [periplasm] => 2-octadec-11-enoyl-sn-glycerol 3-phosphate [cytosol] | several | - | - | -
2-Acyl-sn-glycero-3-phosphoethanolamine (n-C12:0) transporter via facilitated diffusion (periplasm) | 2-Acyl-sn-glycero-3-phosphoethanolamine (n-C12:0) [periplasm] => 2-Acyl-sn-glycero-3-phosphoethanolamine (n-C12:0) [cytosol] | several | - | - | -
2-Acyl-sn-glycero-3-phosphoethanolamine (n-C14:0) transporter via facilitated diffusion (periplasm) | 2-Acyl-sn-glycero-3-phosphoethanolamine (n-C14:0) [periplasm] => 2-Acyl-sn-glycero-3-phosphoethanolamine (n-C14:0) [cytosol] | several | - | - | -
2-Acyl-sn-glycero-3-phosphoethanolamine (n-C14:1) transporter via facilitated diffusion (periplasm) | 2-Acyl-sn-glycero-3-phosphoethanolamine (n-C14:1) [periplasm] => 2-Acyl-sn-glycero-3-phosphoethanolamine (n-C14:1) [cytosol] | several | - | - | -
2-Acyl-sn-glycero-3-phosphoethanolamine (n-C16:0) transporter via facilitated diffusion (periplasm) | 2-Acyl-sn-glycero-3-phosphoethanolamine (n-C16:0) [periplasm] => 2-Acyl-sn-glycero-3-phosphoethanolamine (n-C16:0) [cytosol] | several | - | - | -
2-Acyl-sn-glycero-3-phosphoethanolamine (n-C16:1) transporter via facilitated diffusion (periplasm) | 2-Acyl-sn-glycero-3-phosphoethanolamine (n-C16:1) [periplasm] => 2-Acyl-sn-glycero-3-phosphoethanolamine (n-C16:1) [cytosol] | several | - | - | -
2-Acyl-sn-glycero-3-phosphoethanolamine (n-C18:0) transporter via facilitated diffusion (periplasm) | 2-Acyl-sn-glycero-3-phosphoethanolamine (n-C18:0) [periplasm] => 2-Acyl-sn-glycero-3-phosphoethanolamine (n-C18:0) [cytosol] | several | - | - | -
2-Acyl-sn-glycero-3-phosphoglycerol (n-C14:0) transporter via facilitated diffusion (periplasm) | 2-Acyl-sn-glycero-3-phosphoglycerol (n-C14:0) [periplasm] => 2-Acyl-sn-glycero-3-phosphoglycerol (n-C14:0) [cytosol] | several | - | - | -
2-Acyl-sn-glycero-3-phosphoglycerol (n-C18:0) transporter via facilitated diffusion (periplasm) | 2-Acyl-sn-glycero-3-phosphoglycerol (n-C18:0) [periplasm] => 2-Acyl-sn-glycero-3-phosphoglycerol (n-C18:0) [cytosol] | several | - | - | -
4 hydroxyphenylacetate transport in via proton symport periplasm | H+ [periplasm] + 4-Hydroxyphenylacetate [periplasm] => H+ [cytosol] + 4-Hydroxyphenylacetate [cytosol] | several | - | WP_089108337.1 or WP_089109647.1 | -
N-acetylmuramate transport via PEP:Pyr PTS (periplasm) | Phosphoenolpyruvate [cytosol] + N-Acetylmuramate [periplasm] => N-acetylmuramate 6-phosphate [cytosol] + Pyruvate [cytosol] | several | - | - | -
L-alanine transport in via proton symport (periplasm) | L-Alanine [periplasm] + H+ [periplasm] => L-Alanine [cytosol] + H+ [cytosol] | several | - | WP_089108599.1 | -
L-arginine transport via ABC system (periplasm) | ATP [cytosol] + H2O [cytosol] + L-Arginine [periplasm] => ADP [cytosol] + L-Arginine [cytosol] + H+ [cytosol] + Phosphate [cytosol] | several | 3.6.3.21 | WP_089108604.1 and WP_089109224.1 | -
Arginine/ornithine antiporter (periplasm) | Ornithine [cytosol] + L-Arginine [periplasm] <=> L-Arginine [cytosol] + Ornithine [periplasm] | several | - | WP_089108360.1 | -
Arsenite transporter via sodium antiport (periplasm) | Arsenite [cytosol] + Sodium [periplasm] => Sodium [cytosol] + Arsenite [periplasm] | several | - | WP_089109139.1 | -
L-aspartate transport in via proton symport (periplasm) | L-Aspartate [periplasm] + H+ [periplasm] => L-Aspartate [cytosol] + H+ [cytosol] | several | - | WP_089109752.1 | -
Beta-alanine transport in via proton symport (periplasm) | Beta-Alanine [periplasm] + H+ [periplasm] => Beta-Alanine [cytosol] + H+ [cytosol] | several | - | WP_089108599.1 | -
Benzyl alcohol transport in via proton symport (periplasm) | H+ [periplasm] + Benzyl alcohol [periplasm] => H+ [cytosol] + Benzyl alcohol [cytosol] | several | - | - | -
Calcium transport via ABC system (periplasm) | ATP [cytosol] + H2O [cytosol] + Calcium [periplasm] => ADP [cytosol] + Calcium [cytosol] + H+ [cytosol] + Phosphate [cytosol] | several | 3.6.3.8 | WP_089108463.1 or WP_089109758.1 | -
Catechol transport via diffusion   periplasm | Catechol [periplasm] <=> Catechol [cytosol] | several | - | - | -
Cellobiose transport via PEPPyr PTS | Phosphoenolpyruvate [cytosol] + Cellobiose [extracellular space] => Pyruvate [cytosol] + 6pgg c [cytosol] | several | - | - | -
D-carnitine outward transport (H+ antiport) | D-Carnitine [periplasm] + H+ [periplasm] <=> D-Carnitine [cytosol] + H+ [cytosol] | several | - | WP_089110102.1 | -
L-carnitine outward transport (H+ antiport) | L-Carnitine [periplasm] + H+ [periplasm] <=> L-Carnitine [cytosol] + H+ [cytosol] | several | - | WP_089110102.1 | -
D-alanine transport in via proton symport (periplasm) | D-Alanine [periplasm] + H+ [periplasm] => D-Alanine [cytosol] + H+ [cytosol] | several | - | WP_089108599.1 | -
D-arabinose transport via proton antiport (periplasm) | H+ [periplasm] + D Arabinose [cytosol] => H+ [cytosol] + D Arabinose [periplasm] | several | - | WP_089108117.1 or WP_089108929.1 or WP_089109237.1 | -
Deoxy D ribose transport via proton symport periplasm | H+ [periplasm] + Deoxyribose [periplasm] <=> H+ [cytosol] + Deoxyribose [cytosol] | several | - | WP_089109719.1 | -
D-serine transport in via proton symport (periplasm) | H+ [periplasm] + D-Serine [periplasm] => H+ [cytosol] + D-Serine [cytosol] | several | - | WP_089108599.1 | -
Iron(II) transport out via antiport (periplasm) | Fe2+ [cytosol] + H+ [periplasm] + Potassium [periplasm] => H+ [cytosol] + Potassium [cytosol] + Fe2+ [periplasm] | several | - | - | -
Fructoselysine transport via proton symport (periplasm) | Fructoselysine [periplasm] + H+ [periplasm] => Fructoselysine [cytosol] + H+ [cytosol] | several | - | - | -
D-galactonate transport via proton symport (periplasm) | D-Galactonate [periplasm] + H+ [periplasm] => D-Galactonate [cytosol] + H+ [cytosol] | several | - | WP_089108337.1 | -
D-galactarte transport via proton symport, reversible (periplasm) | D-Galactarate [periplasm] + H+ [periplasm] <=> D-Galactarate [cytosol] + H+ [cytosol] | several | - | WP_089108337.1 | -
D-glucarate transport via proton symport, reversible (periplasm) | D-Glucarate [periplasm] + H+ [periplasm] <=> D-Glucarate [cytosol] + H+ [cytosol] | several | - | WP_089108337.1 | -
D-glucuronate transport via proton symport, reversible (periplasm) | D-Glucuronate [periplasm] + H+ [periplasm] <=> D-Glucuronate [cytosol] + H+ [cytosol] | several | - | WP_089108905.1 | -
L-glutamate transport via proton symport, reversible (periplasm) | L-Glutamate [periplasm] + H+ [periplasm] <=> L-Glutamate [cytosol] + H+ [cytosol] | several | - | WP_089109752.1 | -
Sn-Glycerol 3-phosphate transport via ABC system (periplasm) | ATP [cytosol] + H2O [cytosol] + Glycerol 3-phosphate [periplasm] => ADP [cytosol] + Glycerol 3-phosphate [cytosol] + H+ [cytosol] + Phosphate [cytosol] | several | 3.6.3.20 | - | -
Glycine transport in via proton symport (periplasm) | Glycine [periplasm] + H+ [periplasm] => Glycine [cytosol] + H+ [cytosol] | several | - | WP_089108599.1 | -
Guanine transport in via proton symport (periplasm) | Guanine [periplasm] + H+ [periplasm] => Guanine [cytosol] + H+ [cytosol] | several | - | WP_089108028.1 | -
Guanine transport via diffusion (periplasm) | Guanine [periplasm] <=> Guanine [cytosol] | several | - | - | -
H2O transport via diffusion (periplasm) | H2O [periplasm] <=> H2O [cytosol] | several | - | none (spontaneous) | -
L-histidine transport via ABC system (periplasm) | ATP [cytosol] + H2O [cytosol] + L-Histidine [periplasm] => ADP [cytosol] + H+ [cytosol] + L-Histidine [cytosol] + Phosphate [cytosol] | several | 3.6.3.21 | WP_089108604.1 and WP_089109224.1 | -
Hypoxanthine transport in via proton symport (periplasm) | H+ [periplasm] + Hypoxanthine [periplasm] => H+ [cytosol] + Hypoxanthine [cytosol] | several | - | WP_089108028.1 | -
Hypoxanthine transport (periplasm) | Hypoxanthine [periplasm] <=> Hypoxanthine [cytosol] | several | - | - | -
L-lysine transport via ABC system (periplasm) | ATP [cytosol] + H2O [cytosol] + L-Lysine [periplasm] => ADP [cytosol] + H+ [cytosol] + L-Lysine [cytosol] + Phosphate [cytosol] | several | 3.6.3.21 | WP_089108604.1 and WP_089109224.1 | -
L-lysine transport in via proton symport (periplasm) | H+ [periplasm] + L-Lysine [periplasm] => H+ [cytosol] + L-Lysine [cytosol] | several | - | WP_089109078.1 | -
S-methylmethionine permease (periplasm) | H+ [periplasm] + S-Methyl-L-methionine [periplasm] => H+ [cytosol] + S-Methyl-L-methionine [cytosol] | several | - | WP_089109654.1 | -
Phosphatidate transport via ABC system (n-C12:0, periplasm) | ATP [cytosol] + H2O [cytosol] + 1,2-didodecanoyl-sn-glycerol 3-phosphate [cytosol] => ADP [cytosol] + H+ [cytosol] + Phosphate [cytosol] + 1,2-didodecanoyl-sn-glycerol 3-phosphate [periplasm] | several | - | WP_089108582.1 or WP_089108661.1 | -
Phosphatidate transport via ABC system (n-C14:0, periplasm) | ATP [cytosol] + H2O [cytosol] + 1,2-ditetradecanoyl-sn-glycerol 3-phosphate [cytosol] => ADP [cytosol] + H+ [cytosol] + Phosphate [cytosol] + 1,2-ditetradecanoyl-sn-glycerol 3-phosphate [periplasm] | several | - | WP_089108582.1 or WP_089108661.1 | -
Phosphatidate transport via ABC system (n-C14:1, periplasm) | ATP [cytosol] + H2O [cytosol] + 1,2-ditetradec-7-enoyl-sn-glycerol 3-phosphate [cytosol] => ADP [cytosol] + H+ [cytosol] + Phosphate [cytosol] + 1,2-ditetradec-7-enoyl-sn-glycerol 3-phosphate [periplasm] | several | - | WP_089108582.1 or WP_089108661.1 | -
Phosphatidate transport via ABC system (n-C16:0, periplasm) | ATP [cytosol] + H2O [cytosol] + 1,2-dihexadecanoyl-sn-glycerol 3-phosphate [cytosol] => ADP [cytosol] + H+ [cytosol] + Phosphate [cytosol] + 1,2-dihexadecanoyl-sn-glycerol 3-phosphate [periplasm] | several | - | WP_089108582.1 or WP_089108661.1 | -
Phosphatidate transport via ABC system (n-C16:1, periplasm) | ATP [cytosol] + H2O [cytosol] + 1,2-dihexadec-9-enoyl-sn-glycerol 3-phosphate [cytosol] => ADP [cytosol] + H+ [cytosol] + Phosphate [cytosol] + 1,2-dihexadec-9-enoyl-sn-glycerol 3-phosphate [periplasm] | several | - | WP_089108582.1 or WP_089108661.1 | -
Phosphatidate transport via ABC system (n-C18:0, periplasm) | ATP [cytosol] + H2O [cytosol] + 1,2-dioctadecanoyl-sn-glycerol 3-phosphate [cytosol] => ADP [cytosol] + H+ [cytosol] + Phosphate [cytosol] + 1,2-dioctadecanoyl-sn-glycerol 3-phosphate [periplasm] | several | - | WP_089108582.1 or WP_089108661.1 | -
Phosphatidate transport via ABC system (n-C18:1, periplasm) | ATP [cytosol] + H2O [cytosol] + 1,2-dioctadec-11-enoyl-sn-glycerol 3-phosphate [cytosol] => ADP [cytosol] + H+ [cytosol] + Phosphate [cytosol] + 1,2-dioctadec-11-enoyl-sn-glycerol 3-phosphate [periplasm] | several | - | WP_089108582.1 or WP_089108661.1 | -
Phosphatidylethanolamine transport via ABC system (n-C12:0, periplasm) | ATP [cytosol] + H2O [cytosol] + Phosphatidylethanolamine (didodecanoyl, n-C12:0) [cytosol] => ADP [cytosol] + H+ [cytosol] + Phosphate [cytosol] + Phosphatidylethanolamine (didodecanoyl, n-C12:0) [periplasm] | several | - | WP_089108582.1 or WP_089108661.1 or WP_089108742.1 | -
Phosphatidylethanolamine transport via ABC system (n-C14:0, periplasm) | ATP [cytosol] + H2O [cytosol] + Phosphatidylethanolamine (ditetradecanoyl, n-C14:0) [cytosol] => ADP [cytosol] + H+ [cytosol] + Phosphate [cytosol] + Phosphatidylethanolamine (ditetradecanoyl, n-C14:0) [periplasm] | several | - | WP_089108582.1 or WP_089108661.1 | -
Phosphatidylethanolamine transport via ABC system (n-C14:1, periplasm) | ATP [cytosol] + H2O [cytosol] + Phosphatidylethanolamine (ditetradec-7-enoyl, n-C14:1) [cytosol] => ADP [cytosol] + H+ [cytosol] + Phosphate [cytosol] + Phosphatidylethanolamine (ditetradec-7-enoyl, n-C14:1) [periplasm] | several | - | WP_089108582.1 or WP_089108661.1 | -
Phosphatidylethanolamine transport via ABC system (n-C16:0, periplasm) | ATP [cytosol] + H2O [cytosol] + Phosphatidylethanolamine (dihexadecanoyl, n-C16:0) [cytosol] => ADP [cytosol] + H+ [cytosol] + Phosphate [cytosol] + Phosphatidylethanolamine (dihexadecanoyl, n-C16:0) [periplasm] | several | - | WP_089108582.1 or WP_089108661.1 or WP_089108742.1 | -
Phosphatidylethanolamine transport via ABC system (n-C16:1, periplasm) | ATP [cytosol] + H2O [cytosol] + Phosphatidylethanolamine (dihexadec-9enoyl, n-C16:1) [cytosol] => ADP [cytosol] + H+ [cytosol] + Phosphate [cytosol] + Phosphatidylethanolamine (dihexadec-9enoyl, n-C16:1) [periplasm] | several | - | WP_089108582.1 or WP_089108661.1 or WP_089108742.1 | -
Phosphatidylethanolamine transport via ABC system (n-C18:0, periplasm) | ATP [cytosol] + H2O [cytosol] + Phosphatidylethanolamine (dioctadecanoyl, n-C18:0) [cytosol] => ADP [cytosol] + H+ [cytosol] + Phosphate [cytosol] + Phosphatidylethanolamine (dioctadecanoyl, n-C18:0) [periplasm] | several | - | WP_089108582.1 or WP_089108661.1 or WP_089108742.1 | -
Phosphatidylglycerophosphate transport via ABC system (n-C14:0, periplasm) | ATP [cytosol] + H2O [cytosol] + Phosphatidylglycerophosphate (ditetradecanoyl, n-C14:0) [cytosol] => ADP [cytosol] + H+ [cytosol] + Phosphate [cytosol] + Phosphatidylglycerophosphate (ditetradecanoyl, n-C14:0) [periplasm] | several | - | WP_089108582.1 or WP_089108661.1 | -
Phosphatidylglycerophosphate transport via ABC system (n-C18:0, periplasm) | ATP [cytosol] + H2O [cytosol] + Phosphatidylglycerophosphate (dioctadecanoyl, n-C18:0) [cytosol] => ADP [cytosol] + H+ [cytosol] + Phosphate [cytosol] + Phosphatidylglycerophosphate (dioctadecanoyl, n-C18:0) [periplasm] | several | - | WP_089108582.1 or WP_089108661.1 or WP_089108742.1 | -
L-proline reversible transport via proton symport (periplasm) | H+ [periplasm] + L-Proline [periplasm] <=> H+ [cytosol] + L-Proline [cytosol] | several | - | WP_089110102.1 | -
Salicin transport via PEPPyr  periplasm | Phosphoenolpyruvate [cytosol] + Salicin [periplasm] => Pyruvate [cytosol] + Salicin 6-phosphate [cytosol] | several | - | - | -
Spermidine transport out via proton antiport (periplasm) | Spermidine [cytosol] + H+ [periplasm] => H+ [cytosol] + Spermidine [periplasm] | several | - | WP_089108781.1 and WP_089108782.1 | -
D-xylose transport in via proton symport (periplasm) | H+ [periplasm] + D-Xylose [periplasm] => H+ [cytosol] + D-Xylose [cytosol] | several | - | WP_089108876.1 | -
L-xylulose transport in via proton symport (periplasm) | H+ [periplasm] + L-Xylulose [periplasm] => H+ [cytosol] + L-Xylulose [cytosol] | several | - | - | -
L-arabinose transport via proton symport (periplasm) | L-Arabinose [periplasm] + H+ [periplasm] <=> L-Arabinose [cytosol] + H+ [cytosol] | several | - | - | -
L-arabinose transport via proton antiport (periplasm) | L-Arabinose [cytosol] + H+ [periplasm] => H+ [cytosol] + L-Arabinose [periplasm] | several | - | WP_089108117.1 or WP_089109237.1 | -
Arsenate reversible transport via symport (periplasm) | H+ [periplasm] + Arsenate [periplasm] <=> Arsenate [cytosol] + H+ [cytosol] | several | - | - | -
Arsenate transporter via sodium antiport (periplasm) | Arsenate [cytosol] + Sodium [periplasm] => Sodium [cytosol] + Arsenate [periplasm] | several | - | WP_089109139.1 | -
L-cysteine export via ABC system (cytoplasm to periplasm) | ATP [cytosol] + L-Cysteine [cytosol] + H2O [cytosol] => ADP [cytosol] + H+ [cytosol] + Phosphate [cytosol] + L-Cysteine [periplasm] | several | 3.6.3.21 | WP_089108996.1 and WP_089108997.1 | -
L-cysteine uptake via ABC system (periplasm) | ATP [cytosol] + H2O [cytosol] + L-Cysteine [periplasm] => ADP [cytosol] + L-Cysteine [cytosol] + H+ [cytosol] + Phosphate [cytosol] | several | 3.6.3.21 | - | -
L-cysteine export via facilitated transport | L-Cysteine [cytosol] => L-Cysteine [periplasm] | several | - | WP_089109818.1 | -
Glutathione export via ABC system (cytoplasm to periplasm) | ATP [cytosol] + Reduced glutathione [cytosol] + H2O [cytosol] => ADP [cytosol] + H+ [cytosol] + Phosphate [cytosol] + Reduced glutathione [periplasm] | several | - | WP_089109254.1 or (WP_089108996.1 and WP_089108997.1) | -
Reduced glutathione via ABC system (periplasm) | ATP [cytosol] + H2O [cytosol] + Reduced glutathione [periplasm] => ADP [cytosol] + Reduced glutathione [cytosol] + H+ [cytosol] + Phosphate [cytosol] | several | - | - | -
Lactose transport via proton aniport (periplasm) | Lactose [cytosol] + H+ [periplasm] => H+ [cytosol] + Lactose [periplasm] | several | - | WP_089108117.1 or WP_089109237.1 | -
Lactose transport via proton symport (periplasm) | H+ [periplasm] + Lactose [periplasm] <=> H+ [cytosol] + Lactose [cytosol] | several | - | WP_089108859.1 | -
Melibiose transport in via symport (periplasm) | H+ [periplasm] + Melibiose [periplasm] => H+ [cytosol] + Melibiose [cytosol] | several | - | WP_089107934.1 or WP_089108434.1 or WP_089110032.1 | -
Melibiose transport in via antiport (periplasm) | Melibiose [cytosol] + H+ [periplasm] => H+ [cytosol] + Melibiose [periplasm] | several | - | WP_089108117.1 or WP_089109237.1 | -
L-threonine efflux transport via proton antiport (periplasm) | L-Threonine [cytosol] + H+ [periplasm] => H+ [cytosol] + L-Threonine [periplasm] | several | - | WP_089108454.1 | -
L-threonine reversible transport via proton symport (periplasm) | H+ [periplasm] + L-Threonine [periplasm] <=> H+ [cytosol] + L-Threonine [cytosol] | several | - | - | -